Lipoprotein biosynthesis (signal peptide cleavage) in Virgisporangium aurantiacum

Class: Protein modification. Proteins placed by automatic annotation (unreviewed entries).

Other members. Genes: lspA (Vau01_059150, A0A8J3Z6I4)
